Organism: Zygosaccharomyces rouxii. Proteins placed by automatic annotation (unreviewed entries).

Sub-pathway: AMP from adenine
Step 1 of 1: adenine phosphoribosyltransferase (EC 2.4.2.7). Genes: ZYRO0D13222g (C5DWA6)
  AMP + diphosphate = 5-phospho-alpha-D-ribose 1-diphosphate + adenine [RHEA:16609]

Sub-pathway: AMP from adenosine
Step 1 of 1: adenosine kinase (EC 2.7.1.20). Genes: ZYRO0D01936g (C5DUW5)
  adenosine + ATP = AMP + ADP + H(+) [RHEA:20824]

Pathway: AMP biosynthesis via salvage pathway (purine metabolism) in Zygosaccharomyces rouxii.
